Pathway: Nicotinate and nicotinamide metabolism - Polynucleobacter antarcticus
KEGG pathway pani00760
Organism: Polynucleobacter antarcticus (Prokaryotes > Bacteria > Betaproteobacteria > Polynucleobacter)
The steps and any description are KEGG's general ones. This genome's genes are matched to them by orthology.
Only part of this genome's gene assignments is listed here.
Class: Metabolism > Metabolism of cofactors and vitamins

NAD biosynthesis, aspartate => quinolinate => NAD (module M00115, partly present):
1. L-Aspartate => Iminoaspartate. L-Aspartate + Oxygen <=> Iminoaspartate + Hydrogen peroxide (R00481, EC 1.4.3.16). Catalysed by L-aspartate oxidase: DCO16_01905.
2. Iminoaspartate => Quinolinate. Reaction R04292.
3. Quinolinate => Nicotinate D-ribonucleotide. Nicotinate D-ribonucleotide + Diphosphate + CO2 <=> Quinolinate + 5-Phospho-alpha-D-ribose 1-diphosphate (R03348, EC 2.4.2.19). Catalysed by nicotinate-nucleotide pyrophosphorylase (carboxylating): DCO16_01875.
4. Nicotinate D-ribonucleotide <=> Deamino-NAD+. ATP + Nicotinate D-ribonucleotide <=> Diphosphate + Deamino-NAD+ (R03005, EC 2.7.7.18). Catalysed by nicotinate-nucleotide adenylyltransferase: nadD (DCO16_02890).
5. Deamino-NAD+ => NAD+. Reaction R00189 or R00257.

Further reactions:
  Succinate semialdehyde => Succinate. Succinate semialdehyde + NAD+ + H2O <=> Succinate + NADH + H+ (R00713, EC 1.2.1.16). Catalysed by succinate-semialdehyde dehydrogenase / glutarate-semialdehyde dehydrogenase: DCO16_01270.
  Succinate semialdehyde => Succinate. Succinate semialdehyde + NADP+ + H2O <=> Succinate + NADPH + H+ (R00714, EC 1.2.1.16, 1.2.1.79). Catalysed by succinate-semialdehyde dehydrogenase / glutarate-semialdehyde dehydrogenase: DCO16_01270.
  Nicotinate D-ribonucleotide => Nicotinate D-ribonucleoside. Nicotinate D-ribonucleotide + H2O <=> Nicotinate D-ribonucleoside + Orthophosphate (R03346, EC 3.1.3.5). Catalysed by 5'/3'-nucleotidase: DCO16_06820.
  Nicotinamide D-ribonucleotide <=> NAD+. ATP + Nicotinamide D-ribonucleotide <=> Diphosphate + NAD+ (R00137, EC 2.7.7.18). Catalysed by nicotinate-nucleotide adenylyltransferase: nadD.
  Nicotinamide D-ribonucleotide => Nicotinamide-beta-riboside. Nicotinamide D-ribonucleotide + H2O <=> Nicotinamide-beta-riboside + Orthophosphate (R02323, EC 3.1.3.5). Catalysed by 5'/3'-nucleotidase: DCO16_06820.
